# Redox homeostasis > low-molecular-weight scavengers > tocopherol biosynthesis > 4-hydroxyphenylpyruvate dioxygenase (HPPD)

Organism: Cyanidioschyzon merolae
Source: MapMan bin assignment (Mercator4 X4, Ensembl Plants 39)

Genes assigned to this bin (1):
- CYME_CMI063C (4-hydroxyphenylpyruvate dioxygenase, 4HPPD)

Identifier: 10.3.2.2
Parent bin: Redox homeostasis > low-molecular-weight scavengers > tocopherol biosynthesis
